MapMan bin: Vesicle trafficking > ER export trafficking > vesicle tethering > TRAPP-I tethering complex > component TRAPPC2/TRS20
Species: Brassica napus
Database: MapMan bin assignment (PLAZA 5.0)
Identifier: 22.1.3.1.2
Parent bin: Vesicle trafficking > ER export trafficking > vesicle tethering > TRAPP-I tethering complex

Genes assigned to this bin (4):
- A07p45180
- A09p21270
- C06p54030
- C09p27060
